EMBL GEMs Listeria monocytogenes EGD e: Transport, Outer Membrane
Organism: Listeria monocytogenes EGD e
7 reactions and 2 genes.
The model file names no subsystems; reactions are grouped by the subsystem or pathway that their identifiers have in BiGG, VMH, KEGG or MetaCyc, so a group may be only a fragment of its pathway.

reaction | equation | compartment | EC | gene rule | PMID
3MBtex: 3-methylbutanoic acid transport via diffusion (extracellular to periplasm) | 3-Methylbutanoic acid [extracellular space] ⇌ 3-Methylbutanoic acid [periplasm] | several | - | NP_464213.1 | -
GUAtex: Guanine transport via diffusion (extracellular to periplasm) | Guanine [extracellular space] ⇌ Guanine [periplasm] | several | - | NP_464213.1 | -
HPAtex: 4-hydroxyphenylacetate transport via diffusion (extracellular to periplasm) | 4-Hydroxyphenylacetate [extracellular space] ⇌ 4-Hydroxyphenylacetate [periplasm] | several | - | NP_463886.1 | -
OXFOtex: Oxalate:Formate antiporter (extracellular to periplasm) | Oxalate [extracellular space] ⇌ Oxalate [periplasm] | several | - | NP_464213.1 | -
PHEMEtiex: Protoheme transport irreversible out via diffusion (periplasm to extracellular) | Protoheme [periplasm] → Protoheme [extracellular space] | several | - | - | -
TOLtex: Toluene  outer membrane porin transport | Toluene [extracellular space] ⇌ Toluene [periplasm] | several | - | NP_464213.1 | -
URItex: Uridine transport via diffusion (extracellular to periplasm) | Uridine [extracellular space] ⇌ Uridine [periplasm] | several | - | - | -